Porphyrin metabolism - Cloacibacillus porcorum
KEGG pathway cpor00860
Organism: Cloacibacillus porcorum (Prokaryotes > Bacteria > Synergistota > Cloacibacillus)
The steps and any description are KEGG's general ones. This genome's genes are matched to them by orthology.
Class: Metabolism > Metabolism of cofactors and vitamins

Porphyrins are a group of chemical compounds with the backbone ring structure consisting of four linked pyrrole units. Metal complexes of porphyrins, as well as those of corrinoids with the one-carbon shorter ring structure, play important biological roles. They include iron-containing heme, magnesium-containing chlorophyll, nickel-containing coenzyme F430 and cobalt-containing cobamide (such as vitamin B12 coenzyme) as shown in this map.

Cobalamin biosynthesis, anaerobic, uroporphyrinogen III => sirohydrochlorin => cobyrinate a,c-diamide (module M00924, partly present):
Step 1: Uroporphyrinogen III => Precorrin 2. 2 S-Adenosyl-L-methionine + Uroporphyrinogen III <=> 2 S-Adenosyl-L-homocysteine + Precorrin 2 (R03194, EC 2.1.1.107). Catalysed by uroporphyrinogen III methyltransferase / synthase: BED41_15430.
Step 2: Precorrin 2 => Sirohydrochlorin. Reaction R03947. No gene is listed for this step.
Step 3: Sirohydrochlorin => Cobalt-sirohydrochlorin. Sirohydrochlorin + Cobalt ion <=> Cobalt-sirohydrochlorin + 2 H+ (R05807, EC 4.99.1.3). Catalysed by sirohydrochlorin cobaltochelatase: BED41_15355.
Step 4: Cobalt-sirohydrochlorin => Cobalt-factor III. Cobalt-sirohydrochlorin + S-Adenosyl-L-methionine <=> Cobalt-factor III + S-Adenosyl-L-homocysteine (R05808, EC 2.1.1.151). Catalysed by precorrin-2/cobalt-factor-2 C20-methyltransferase: BED41_15375.
Step 5: Cobalt-factor III => Cobalt-precorrin 4. S-Adenosyl-L-methionine + Cobalt-factor III + Reduced acceptor <=> S-Adenosyl-L-homocysteine + Cobalt-precorrin 4 + Acceptor (R11580, EC 2.1.1.272). Catalysed by precorrin-3B C17-methyltransferase / cobalt-factor III methyltransferase: BED41_15415.
Step 6: Cobalt-precorrin 4 => Cobalt-precorrin 5A. Cobalt-precorrin 4 + S-Adenosyl-L-methionine <=> Cobalt-precorrin 5A + S-Adenosyl-L-homocysteine (R05810, EC 2.1.1.271). Catalysed by precorrin-4/cobalt-precorrin-4 C11-methyltransferase: BED41_15400.
Step 7: Cobalt-precorrin 5A => Cobalt-precorrin 5B. Cobalt-precorrin 5A + H2O <=> Cobalt-precorrin 5B + Acetaldehyde (R07772, EC 3.7.1.12). Catalysed by cobalt-precorrin 5A hydrolase: BED41_15405.
Step 8: Cobalt-precorrin 5B => Cobalt-precorrin 6. Cobalt-precorrin 5B + S-Adenosyl-L-methionine <=> Cobalt-precorrin 6 + S-Adenosyl-L-homocysteine (R07773, EC 2.1.1.195). Catalysed by cobalt-precorrin-5B (C1)-methyltransferase: BED41_15390.
Step 9: Cobalt-precorrin 6 => Cobalt-dihydro-precorrin 6. Cobalt-precorrin 6 + NADH + H+ <=> Cobalt-dihydro-precorrin 6 + NAD+ (R05812, EC 1.3.1.106). Catalysed by precorrin-6A/cobalt-precorrin-6A reductase: BED41_15420.
Step 10: Cobalt-dihydro-precorrin 6 => Cobalt-precorrin 7. Cobalt-dihydro-precorrin 6 + S-Adenosyl-L-methionine <=> Cobalt-precorrin 7 + S-Adenosyl-L-homocysteine + CO2 (R07774, EC 2.1.1.196). Catalysed by precorrin-6B C5,15-methyltransferase / cobalt-precorrin-6B C5,C15-methyltransferase: BED41_15395.
Step 11: Cobalt-precorrin 7 => Cobalt-precorrin 8. Cobalt-precorrin 7 + S-Adenosyl-L-methionine <=> Cobalt-precorrin 8 + S-Adenosyl-L-homocysteine (R07775, EC 2.1.1.289). Catalysed by precorrin-6B C5,15-methyltransferase / cobalt-precorrin-6B C5,C15-methyltransferase: BED41_15395.
Step 12: Cobalt-precorrin 8 <=> Cobyrinate (R05814, EC 5.4.99.60). Catalysed by precorrin-8X/cobalt-precorrin-8 methylmutase: cbiC (BED41_15385).
Step 13: Cobyrinate => Cob(II)yrinate a,c diamide. Cobyrinate + 2 L-Glutamine + 2 ATP + 2 H2O <=> Cob(II)yrinate a,c diamide + 2 L-Glutamate + 2 ADP + 2 Orthophosphate (R05815, EC 6.3.5.11). Catalysed by cobyrinic acid a,c-diamide synthase: BED41_15455.

Cobalamin biosynthesis, cobyrinate a,c-diamide => cobalamin (module M00122, partly present):
Step 1: Cob(II)yrinate a,c diamide => Adenosyl cobyrinate a,c diamide. 2 ATP + 2 Cob(II)yrinate a,c diamide + [Reduced NADPH---hemoprotein reductase] <=> 2 Triphosphate + 2 Adenosyl cobyrinate a,c diamide + [Oxidized NADPH---hemoprotein reductase] (R12184, EC 2.5.1.17). Catalysed by cob(I)alamin adenosyltransferase: BED41_04565; cob(I)alamin adenosyltransferase: BED41_02905, BED41_15445.
Step 2: Adenosyl cobyrinate a,c diamide => Adenosyl cobyrinate hexaamide. Adenosyl cobyrinate a,c diamide + 4 L-Glutamine + 4 ATP + 4 H2O <=> Adenosyl cobyrinate hexaamide + 4 L-Glutamate + 4 Orthophosphate + 4 ADP (R05225, EC 6.3.5.10). Catalysed by adenosylcobyric acid synthase: BED41_15450.
Step 3: Adenosyl cobyrinate hexaamide => Adenosyl cobinamide. ATP + Adenosyl cobyrinate hexaamide + (R)-1-Aminopropan-2-ol <=> ADP + Orthophosphate + Adenosyl cobinamide (R07302, EC 6.3.1.10). Catalysed by adenosylcobinamide-phosphate synthase: BED41_15340.
Step 4: Adenosyl cobinamide => Adenosyl cobinamide phosphate. Adenosyl cobinamide + ATP <=> Adenosyl cobinamide phosphate + ADP (R05221, EC 2.7.1.156). Catalysed by adenosylcobinamide kinase / adenosylcobinamide-phosphate guanylyltransferase: BED41_02135. Alternatively: Adenosyl cobinamide + GTP <=> Adenosyl cobinamide phosphate + GDP (R06558, EC 2.7.1.156). Catalysed by adenosylcobinamide kinase / adenosylcobinamide-phosphate guanylyltransferase: BED41_02135.
  Alternative to steps 3-4: Adenosyl cobyrinate hexaamide => Adenosyl cobinamide phosphate. Adenosyl cobyrinate hexaamide + D-1-Aminopropan-2-ol O-phosphate + ATP <=> Adenosyl cobinamide phosphate + ADP + Orthophosphate (R06529, EC 6.3.1.10). Catalysed by adenosylcobinamide-phosphate synthase: BED41_15340.
Step 5: Adenosyl cobinamide phosphate => Adenosine-GDP-cobinamide. Adenosyl cobinamide phosphate + GTP <=> Adenosine-GDP-cobinamide + Diphosphate (R05222, EC 2.7.7.62). Catalysed by adenosylcobinamide kinase / adenosylcobinamide-phosphate guanylyltransferase: BED41_02135.
Step 6: New starting compound: Dimethylbenzimidazole => N1-(5-Phospho-alpha-D-ribosyl)-5,6-dimethylbenzimidazole. Reaction R04148. No gene is listed for this step.
Step 7: N1-(5-Phospho-alpha-D-ribosyl)-5,6-dimethylbenzimidazole => alpha-Ribazole. N1-(5-Phospho-alpha-D-ribosyl)-5,6-dimethylbenzimidazole + H2O <=> alpha-Ribazole + Orthophosphate (R04594, EC 3.1.3.73). Catalysed by alpha-ribazole phosphatase: BED41_15350.
Step 8: Adenosine-GDP-cobinamide + alpha-Ribazole => Cobamide coenzyme. Cobamide coenzyme + GMP <=> Adenosine-GDP-cobinamide + alpha-Ribazole (R05223, EC 2.7.8.26). Catalysed by adenosylcobinamide-GDP ribazoletransferase: BED41_02130.

Cobalamin biosynthesis, aerobic, uroporphyrinogen III => precorrin 2 => cobyrinate a,c-diamide (module M00925, partly present):
Step 1: Uroporphyrinogen III => Precorrin 2. Reaction R03194 (BED41_15430), as in step 1 of module M00924.
Step 2: Precorrin 2 => Precorrin 3A. S-Adenosyl-L-methionine + Precorrin 2 <=> S-Adenosyl-L-homocysteine + Precorrin 3A + H+ (R03948, EC 2.1.1.130). Catalysed by precorrin-2/cobalt-factor-2 C20-methyltransferase: BED41_15375.
Step 3: Precorrin 3A => Precorrin 3B. Reaction R05217. No gene is listed for this step.
Step 4: Precorrin 3B => Precorrin 4. S-Adenosyl-L-methionine + Precorrin 3B <=> S-Adenosyl-L-homocysteine + Precorrin 4 (R05180, EC 2.1.1.131). Catalysed by precorrin-3B C17-methyltransferase / cobalt-factor III methyltransferase: BED41_15415.
Step 5: Precorrin 4 => Precorrin 5. S-Adenosyl-L-methionine + Precorrin 4 <=> S-Adenosyl-L-homocysteine + Precorrin 5 (R05181, EC 2.1.1.133). Catalysed by precorrin-4/cobalt-precorrin-4 C11-methyltransferase: BED41_15400.
Step 6: Precorrin 5 => Precorrin 6X. Reaction R05219. No gene is listed for this step.
Step 7: Precorrin 6X => Precorrin 6Y. Precorrin 6Y + NADP+ <=> Precorrin 6X + NADPH + H+ (R05150, EC 1.3.1.54). Catalysed by precorrin-6A/cobalt-precorrin-6A reductase: BED41_15420.
Step 8: Precorrin 6Y => Precorrin 8X. 2 S-Adenosyl-L-methionine + Precorrin 6Y <=> 2 S-Adenosyl-L-homocysteine + Precorrin 8X + CO2 (R05149, EC 2.1.1.132). Catalysed by precorrin-6B C5,15-methyltransferase / cobalt-precorrin-6B C5,C15-methyltransferase: BED41_15395.
Step 9: Precorrin 8X <=> Hydrogenobyrinate (R05177, EC 5.4.99.61). Catalysed by precorrin-8X/cobalt-precorrin-8 methylmutase: cbiC.
Step 10: Hydrogenobyrinate => Hydrogenobyrinate a,c diamide. Hydrogenobyrinate + 2 L-Glutamine + 2 ATP + 2 H2O <=> Hydrogenobyrinate a,c diamide + 2 Orthophosphate + 2 L-Glutamate + 2 ADP (R05224, EC 6.3.5.9). Catalysed by cobyrinic acid a,c-diamide synthase: BED41_15455.
Step 11: Hydrogenobyrinate a,c diamide => Cob(II)yrinate a,c diamide. Reaction R05227. No gene is listed for this step.

Siroheme biosynthesis, glutamyl-tRNA => siroheme (module M00846, partly present):
Step 1: L-Glutamyl-tRNA(Glu) => (S)-4-Amino-5-oxopentanoate. L-Glutamyl-tRNA(Glu) + NADPH + H+ <=> (S)-4-Amino-5-oxopentanoate + tRNA(Glu) + NADP+ (R04109, EC 1.2.1.70). Catalysed by glutamyl-tRNA reductase: BED41_15410.
Step 2: (S)-4-Amino-5-oxopentanoate => 5-Aminolevulinate. 5-Aminolevulinate <=> (S)-4-Amino-5-oxopentanoate (R02272, EC 5.4.3.8). Catalysed by glutamate-1-semialdehyde 2,1-aminomutase: BED41_15440.
Step 3: 5-Aminolevulinate => Porphobilinogen. 2 5-Aminolevulinate <=> Porphobilinogen + 2 H2O (R00036, EC 4.2.1.24). Catalysed by porphobilinogen synthase: BED41_15435.
Step 4: Porphobilinogen => Hydroxymethylbilane. 4 Porphobilinogen + H2O <=> Hydroxymethylbilane + 4 Ammonia (R00084, EC 2.5.1.61). Catalysed by hydroxymethylbilane synthase: BED41_15425.
Step 5: Hydroxymethylbilane => Uroporphyrinogen III. Hydroxymethylbilane <=> Uroporphyrinogen III + H2O (R03165, EC 4.2.1.75). Catalysed by uroporphyrinogen III methyltransferase / synthase: BED41_15430.
Step 6: Uroporphyrinogen III => Precorrin 2. Reaction R03194 (BED41_15430), as in step 1 of module M00924.
Step 7: Precorrin 2 => Sirohydrochlorin. Reaction R03947. No gene is listed for this step.
Step 8: Sirohydrochlorin => Siroheme. Reaction R02864. No gene is listed for this step.

Further reactions:
  Cob(I)yrinate a,c diamide => Adenosyl cobyrinate a,c diamide. Cob(I)yrinate a,c diamide + ATP <=> Adenosyl cobyrinate a,c diamide + Triphosphate (R05220, EC 2.5.1.17). Catalysed by cob(I)alamin adenosyltransferase: BED41_04565; cob(I)alamin adenosyltransferase: BED41_02905, BED41_15445.
  Cobamide coenzyme => Adenosyl cobinamide phosphate. Cobamide coenzyme + H2O <=> Adenosyl cobinamide phosphate + alpha-Ribazole (R12857). Catalysed by adenosylcobalamin phosphodiesterase: BED41_13570.
  Cob(I)alamin => Cobamide coenzyme. ATP + Cob(I)alamin <=> Triphosphate + Cobamide coenzyme (R01492, EC 2.5.1.154, 2.5.1.17). Catalysed by cob(I)alamin adenosyltransferase: BED41_04565; ethanolamine utilization cobalamin adenosyltransferase: BED41_04160; cob(I)alamin adenosyltransferase: BED41_02905, BED41_15445.
  L-Threonine O-3-phosphate => D-1-Aminopropan-2-ol O-phosphate. L-Threonine O-3-phosphate <=> D-1-Aminopropan-2-ol O-phosphate + CO2 (R06530, EC 4.1.1.81). Catalysed by threonine-phosphate decarboxylase: BED41_15345.
  Cobinamide => Adenosyl cobinamide. ATP + Cobinamide <=> Triphosphate + Adenosyl cobinamide (R07268, EC 2.5.1.17). Catalysed by cob(I)alamin adenosyltransferase: BED41_04565; cob(I)alamin adenosyltransferase: BED41_02905, BED41_15445.

Compounds on the reference map, across all species:
L-Glutamate; Heme; Glycine; L-Threonine; Cobamide coenzyme; 5-Aminolevulinate; Bilirubin; Biliverdin; Cytochrome c; Cob(II)alamin; Siroheme; Cob(I)alamin; Porphobilinogen; Aquacob(III)alamin; Hydroxymethylbilane; Uroporphyrinogen III; Protoporphyrinogen IX; Hemoglobin; Chlorophyllide; Protoporphyrin; Precorrin 2; Uroporphyrin III; 4,5-Dioxopentanoate; Cyanocobalamin; Protochlorophyllide; L-Glutamyl-tRNA(Glu); Transferrin[Fe(II)]2; Dimethylbenzimidazole; Transferrin[Fe(III)]2; (R)-1-Aminopropan-2-ol; Coproporphyrinogen III; Aminoimidazole ribotide; Magnesium protoporphyrin; (S)-4-Amino-5-oxopentanoate; D-1-Aminopropan-2-ol O-phosphate; Magnesium protoporphyrin monomethyl ester; N1-(5-Phospho-alpha-D-ribosyl)-5,6-dimethylbenzimidazole; Chlorophyll a; Chlorophyll b; Uroporphyrinogen I; Uroporphyrin I; Coproporphyrinogen I; Coproporphyrin I; Coproporphyrin III; Precorrin 3A; Cobyrinate; Cobinamide; alpha-Ribazole; Coenzyme F430; Sirohydrochlorin; Apoferritin; Apotransferrin; Oxyhemoglobin; Myoglobin; Cytochrome a; Catalase; Peroxidase; (3Z)-Phycocyanobilin; Bilirubin beta-diglucuronide; L-Urobilinogen; I-Urobilinogen; D-Urobilinogen; L-Urobilin; Urobilin; D-Urobilin; Pheophytin a; Bacteriopheophytin; (3Z)-Phycoerythrobilin; (3Z)-Phytochromobilin; Precorrin 6Y; Precorrin 6X; Hydrogenobyrinate; Precorrin 3B; Precorrin 4; Precorrin 8X; Precorrin 5; Hydrogenobyrinate a,c diamide; Cob(II)yrinate a,c diamide; Cob(I)yrinate a,c diamide; Adenosyl cobyrinate a,c diamide; Adenosyl cobyrinate hexaamide; Adenosyl cobinamide; Adenosyl cobinamide phosphate; Adenosine-GDP-cobinamide; Bacteriochlorophyll a; Bacteriochlorophyll b; Cobalt-sirohydrochlorin; Cobalt-precorrin 4; Cobalt-precorrin 6; Cobalt-dihydro-precorrin 6; Cobalt-precorrin 8; 15,16-Dihydrobiliverdin; 13(1)-Hydroxy-magnesium-protoporphyrin IX 13-monomethyl ester; 13(1)-Oxo-magnesium-protoporphyrin IX 13-monomethyl ester; Divinylprotochlorophyllide; Divinyl chlorophyllide a; Divinylchlorophyll a; Zn-Bacteriochlorophyll a; L-Threonine O-3-phosphate; Fe2+; Fe3+; Heme A; Heme O; Cobalt-precorrin 5A; Cobalt-precorrin 5B; Cobalt-precorrin 7; 7(1)-Hydroxychlorophyllide a; Chlorophyllide b; Cobalt-factor III; Pheophorbide a; Red chlorophyll catabolite; Pyropheophorbide a; Primary fluorescent chlorophyll catabolite; 7(1)-Hydroxychlorophyll a; 3-Vinylbacteriochlorophyllide a; 3-Hydroxyethylbacteriochlorophyllide a; 3-Hydroxyethylchlorophyllide a; Bacteriochlorophyllide a; Bacteriochlorophyllide b; 8-Ethyl-12-methyl-3-vinylbacteriochlorophyllide d; Bacteriochlorophyllide d; Bacteriochlorophyllide c; Bacteriochlorophyll d; Bacteriochlorophyll c; Ferritin; 5-Oxo-delta-bilirubin; Geranylgeranyl bacteriochlorophyllide a; Fe-coproporphyrin III; 8,12-Diethyl-3-vinylbacteriochlorophyllide d; 12-Ethyl-8-propyl-3-vinylbacteriochlorophyllide d; 12-Ethyl-8-isobutyl-3-vinylbacteriochlorophyllide d; 8-Ethyl-12-methylbacteriochlorophyllide d; 8,12-Diethylbacteriochlorophyllide d; 12-Ethyl-8-propylbacteriochlorophyllide d; 12-Ethyl-8-isobutylbacteriochlorophyllide d; Geranylgeranyl bacteriochlorophyllide b; Nickel-sirohydrochlorin; Nickel-sirohydrochlorin a,c-diamide; 15,17(3)-Seco-F430-17(3)-acid; Bacteriochlorophyllide e; Biliverdin-IX-delta; Biliverdin-IX-beta; 5-Hydroxybenzimidazole; 12,18-Didecarboxysiroheme; Dihydro-heme d1; Heme d1; 5-Methoxybenzimidazole; 5-Methoxy-6-methylbenzimidazole

Related pathways:
  Purine metabolism; Alanine, aspartate and glutamate metabolism; Glycine, serine and threonine metabolism; Riboflavin metabolism
